# Terpenoid backbone biosynthesis - Staphylococcus hsinchuensis
KEGG pathway shsi00900
Organism: Staphylococcus hsinchuensis (Prokaryotes > Bacteria > Bacilli > Staphylococcus)
The steps and any description are KEGG's general ones. This genome's genes are matched to them by orthology.
Only part of this genome's gene assignments is listed here.
Class: Metabolism > Metabolism of terpenoids and polyketides

Terpenoids, also known as isoprenoids, are a large class of natural products consisting of isoprene (C5) units. There are two biosynthetic pathways, the mevalonate pathway and the non-mevalonate pathway or the MEP/DOXP pathway, for the terpenoid building blocks: isopentenyl diphosphate (IPP) and dimethylallyl diphosphate (DMAPP). The action of prenyltransferases then generates higher-order building blocks: geranyl diphosphate (GPP), farsenyl diphosphate (FPP), and geranylgeranyl diphosphate (GGPP), which are the precursors of monoterpenoids (C10), sesquiterpenoids (C15), and diterpenoids (C20), respectively. Condensation of these building blocks gives rise to the precursors of sterols (C30) and carotenoids (C40). The MEP/DOXP pathway is absent in higher animals and fungi, but in green plants the MEP/DOXP and mevalonate pathways co-exist in separate cellular compartments. The MEP/DOXP pathway, operating in the plastids, is responsible for the formation of essential oil monoterpenes and linalyl acetate, some sesquiterpenes, diterpenes, and carotenoids and phytol. The mevalonate pathway, operating in the cytosol, gives rise to triterpenes, sterols, and most sesquiterpenes.

Reactions
  (R)-Mevalonate => (R)-5-Phosphomevalonate. ATP + (R)-Mevalonate <=> ADP + (R)-5-Phosphomevalonate (R02245, EC 2.7.1.36). Catalysed by mevalonate kinase: mvk (QQM35_04675).
  Isopentenyl diphosphate <=> Dimethylallyl diphosphate (R01123, EC 5.3.3.2). Catalysed by isopentenyl-diphosphate Delta-isomerase: fni (QQM35_01400).
  4-(Cytidine 5'-diphospho)-2-C-methyl-D-erythritol => 2-Phospho-4-(cytidine 5'-diphospho)-2-C-methyl-D-erythritol. 4-(Cytidine 5'-diphospho)-2-C-methyl-D-erythritol + ATP <=> 2-Phospho-4-(cytidine 5'-diphospho)-2-C-methyl-D-erythritol + ADP (R05634, EC 2.7.1.148). Catalysed by 4-diphosphocytidyl-2-C-methyl-D-erythritol kinase: ispE (QQM35_03970).
  (R)-5-Diphosphomevalonate => Isopentenyl diphosphate. ATP + (R)-5-Diphosphomevalonate <=> ADP + Orthophosphate + Isopentenyl diphosphate + CO2 (R01121, EC 4.1.1.33). Catalysed by diphosphomevalonate decarboxylase: mvaD (QQM35_04680).
  trans,trans-Farnesyl diphosphate => di-trans,poly-cis-Undecaprenyl diphosphate. trans,trans-Farnesyl diphosphate + 8 Isopentenyl diphosphate <=> di-trans,poly-cis-Undecaprenyl diphosphate + 8 Diphosphate (R06447, EC 2.5.1.31). Catalysed by undecaprenyl diphosphate synthase: QQM35_07595.
